Organism: Pedobacter kyonggii. Proteins placed by automatic annotation (unreviewed entries).

Sub-pathway: L-leucine from 3-methyl-2-oxobutanoate
Step 2 of 4: 3-isopropylmalate dehydratase (EC 4.2.1.33). Genes: leuC (EYS08_19625, A0A4Q9H8T2), leuD (EYS08_19615, A0A4Q9H8V3)
  (2R,3S)-3-isopropylmalate = (2S)-2-isopropylmalate [RHEA:32287]
Step 3 of 4: 3-isopropylmalate dehydrogenase (EC 1.1.1.85). Genes: leuB (EYS08_19605, A0A4Q9H8Q9)
  (2R,3S)-3-isopropylmalate + NAD(+) = 4-methyl-2-oxopentanoate + CO2 + NADH [RHEA:32271]
Step 4 of 4: branched-chain-amino-acid transaminase (EC 2.6.1.42). Genes: ilvE (EYS08_19665, A0A4Q9H8S4)
  L-isoleucine + 2-oxoglutarate = (S)-3-methyl-2-oxopentanoate + L-glutamate [RHEA:24801]
  L-valine + 2-oxoglutarate = 3-methyl-2-oxobutanoate + L-glutamate [RHEA:24813]
  L-leucine + 2-oxoglutarate = 4-methyl-2-oxopentanoate + L-glutamate [RHEA:18321]
Step 4 of 4: branched-chain-amino-acid transaminase (EC 2.6.1.42). Genes: EYS08_02295 (A0A4Q9HJL6)
  L-valine + 2-oxoglutarate = 3-methyl-2-oxobutanoate + L-glutamate [RHEA:24813]
  L-isoleucine + 2-oxoglutarate = (S)-3-methyl-2-oxopentanoate + L-glutamate [RHEA:24801]
  L-leucine + 2-oxoglutarate = 4-methyl-2-oxopentanoate + L-glutamate [RHEA:18321]

Pathway: L-leucine biosynthesis (amino-acid biosynthesis) in Pedobacter kyonggii.
